Organism: Malus domestica
Source: MapMan bin assignment (PLAZA 5.0)

Genes assigned to this bin (4):
MD05G1286700, MD06G1110900, MD10G1264200, MD14G1131500

MapMan bin: Lipid metabolism > fatty acid biosynthesis > plastidial fatty acid synthase (ptFAS) system > ketoacyl-ACP synthase (ptKAS) activities > ketoacyl-ACP synthase I
Identifier: 5.1.4.2.1
Parent bin: Lipid metabolism > fatty acid biosynthesis > plastidial fatty acid synthase (ptFAS) system > ketoacyl-ACP synthase (ptKAS) activities
